# Folate biosynthesis - Corynebacterium wankanglinii
KEGG pathway cwk00790
Organism: Corynebacterium wankanglinii (Prokaryotes > Bacteria > Actinomycetota > Corynebacterium)
Derived from the reference map by orthology, which does not show that the pathway is active here.
Class: Metabolism > Metabolism of cofactors and vitamins

Reactions
- 7,8-Dihydroneopterin 3'-triphosphate => 7,8-Dihydroneopterin. 7,8-Dihydroneopterin 3'-triphosphate + 3 H2O <=> 7,8-Dihydroneopterin + 3 Orthophosphate (R04620, EC 3.1.3.1). Catalysed by alkaline phosphatase D: IA203_01275.
- Dihydropteroate => Dihydrofolate. ATP + Dihydropteroate + L-Glutamate <=> ADP + Orthophosphate + Dihydrofolate (R02237, EC 6.3.2.12, 6.3.2.17). Catalysed by dihydrofolate synthase / folylpolyglutamate synthase: IA203_09350.
- Dihydrofolate <=> Tetrahydrofolate. Tetrahydrofolate + NAD+ <=> Dihydrofolate + NADH + H+ (R00936, EC 1.5.1.3). Catalysed by dihydrofolate reductase: IA203_03835.
- Dihydrofolate <=> Tetrahydrofolate. Tetrahydrofolate + NADP+ <=> Dihydrofolate + NADPH + H+ (R00939, EC 1.5.1.3). Catalysed by dihydrofolate reductase: IA203_03835.
- GTP => 2,5-Diamino-6-(5-phospho-D-ribosylamino)pyrimidin-4(3H)-one. GTP + 4 H2O <=> Formate + 2,5-Diamino-6-(5-phospho-D-ribosylamino)pyrimidin-4(3H)-one + 2 Orthophosphate (R00425, EC 3.5.4.25). Catalysed by 3,4-dihydroxy 2-butanone 4-phosphate synthase / GTP cyclohydrolase II: IA203_06875.
- Dihydrofolate <=> Folate. Dihydrofolate + NAD+ <=> Folate + NADH + H+ (R02235, EC 1.5.1.3). Catalysed by dihydrofolate reductase: IA203_03835.
- Folate => Tetrahydrofolate. Tetrahydrofolate + 2 NAD+ <=> Folate + 2 NADH + 2 H+ (R00937, EC 1.5.1.3). Catalysed by dihydrofolate reductase: IA203_03835.
- Tetrahydrofolate <=> THF-L-glutamate. ATP + Tetrahydrofolate + L-Glutamate <=> ADP + Orthophosphate + THF-L-glutamate (R00942, EC 6.3.2.17). Catalysed by dihydrofolate synthase / folylpolyglutamate synthase: IA203_09350.
- Folate => Tetrahydrofolate. Tetrahydrofolate + 2 NADP+ <=> Folate + 2 NADPH + 2 H+ (R00940, EC 1.5.1.3). Catalysed by dihydrofolate reductase: IA203_03835.
- Dihydrofolate <=> Folate. Dihydrofolate + NADP+ <=> Folate + NADPH + H+ (R02236, EC 1.5.1.3). Catalysed by dihydrofolate reductase: IA203_03835.
- 7,8-Dihydrobiopterin => Tetrahydrobiopterin. Tetrahydrobiopterin + NADP+ <=> 7,8-Dihydrobiopterin + NADPH + H+ (R11765, EC 1.5.1.3). Catalysed by dihydrofolate reductase: IA203_03835.
- Chorismate => 4-Amino-4-deoxychorismate. Chorismate + L-Glutamine <=> 4-Amino-4-deoxychorismate + L-Glutamate (R01716, EC 2.6.1.85). Catalysed by para-aminobenzoate synthetase: IA203_07970.
- THF-polyglutamate <=> THF-polyglutamate. ATP + THF-polyglutamate(n) + L-Glutamate <=> ADP + Orthophosphate + THF-polyglutamate(n+1) (R04241, EC 6.3.2.17). Catalysed by dihydrofolate synthase / folylpolyglutamate synthase: IA203_09350.
